One subsystem of EMBL GEMs Micromonospora purpureochromogenes DSM 43821, a genome-scale metabolic model of Micromonospora purpureochromogenes DSM 43821: 113 reactions and 74 genes.
The model file names no subsystems; reactions are grouped by the subsystem or pathway that their identifiers have in BiGG, VMH, KEGG or MetaCyc, so a group may be only a fragment of its pathway.

reaction | equation | compartment | EC | gene rule | PMID
2',3'-cyclic-nucleotide phosphodiesterase (UMP) (periplasm) | 2',3'-Cyclic UMP + H2O => 3'-UMP + H+ | periplasm | 3.1.4.16 | WP_088962115.1 | -
3'-nucleotidase (UMP) (periplasm) | 3'-UMP + H2O => Phosphate + Uridine | periplasm | 3.1.3.6 | WP_088962115.1 | -
2',3'-cyclic-nucleotide phosphodiesterase (CMP) (periplasm) | 2',3'-Cyclic CMP + H2O => 3'-cmp + H+ | periplasm | 3.1.4.16 | WP_088962115.1 | -
3'-nucleotidase (CMP) (periplasm) | 3'-cmp + H2O => Cytidine + Phosphate | periplasm | 3.1.3.6 | WP_088962115.1 | -
2',3'-cyclic-nucleotide phosphodiesterase (AMP) (periplasm) | 2',3'-Cyclic AMP + H2O => 3'-AMP + H+ | periplasm | 3.1.4.16 | WP_088962115.1 | -
3'-nucleotidase (AMP) (periplasm) | 3'-AMP + H2O => Adenosine + Phosphate | periplasm | 3.1.3.6 | WP_088962115.1 | -
2',3'-cyclic-nucleotide phosphodiesterase (GMP) (periplasm) | 2',3'-Cyclic GMP + H2O => 3'-GMP + H+ | periplasm | 3.1.4.16 | WP_088962115.1 | -
3'-nucleotidase (GMP) (periplasm) | 3'-GMP + H2O => Guanosine + Phosphate | periplasm | 3.1.3.6 | WP_088962115.1 | -
Adenylate kinase | AMP + ATP <=> 2 ADP | cytosol | 2.7.4.3 | WP_088960266.1 | -
Adentylate kinase (GTP) | AMP + GTP <=> ADP + GDP | cytosol | 2.7.4.4 | WP_088960266.1 | -
Adenylate cyclase | ATP => CAMP + Diphosphate | cytosol | 4.6.1.1 | WP_088959897.1 or WP_088960152.1 or WP_088960590.1 or WP_088961070.1 | -
3',5'-cyclic-nucleotide phosphodiesterase | CAMP + H2O => AMP + H+ | cytosol | 3.1.4.53 | WP_088959875.1 or WP_088963594.1 or WP_088963902.1 | -
ADPribose diphosphatase | ADPribose + H2O => AMP + 2 H+ + Alpha-D-Ribose 5-phosphate | cytosol | 3.6.1.13 | WP_088959189.1 or WP_088960873.1 or WP_088962651.1 or WP_088962795.1 or WP_088964403.1 or WP_088964413.1 | -
Ap4A synthetase | 2 ATP + H+ => P1,P4-Bis(5'-adenosyl) tetraphosphate + Diphosphate | cytosol | 2.7.7 | WP_088959960.1 | -
Ap4A hydrolase | P1,P4-Bis(5'-adenosyl) tetraphosphate + H2O => 2 ADP + 2 H+ | cytosol | 3.6.1.41 | WP_088959509.1 or WP_088963913.1 | -
ATP amine hydrolysis (spontaneous) | ATP + H+ + H2O => ITP + Ammonium | cytosol | 3.5.4.18 | none (spontaneous) | -
Adentylate kinase (ITP) | AMP + ITP <=> ADP + IDP | cytosol | - | WP_088960266.1 | -
Nucleoside-triphosphatase (ITP) | H2O + ITP => H+ + IDP + Phosphate | cytosol | 3.6.1.5 | WP_088961233.1 or WP_088964422.1 | -
Nucleoside triphosphate pyrophosphorylase (itp) | H2O + ITP => H+ + IMP + Diphosphate | cytosol | 3.6.1.8 | WP_088963678.1 | -
5'-nucleotidase (IMP) | H2O + IMP => Inosine + Phosphate | cytosol | 3.1.3.5 | WP_088960907.1 | -
Purine-nucleoside phosphorylase (Inosine) | Inosine + Phosphate <=> Hypoxanthine + Alpha-D-Ribose 1-phosphate | cytosol | 2.4.2.15 | WP_088959848.1 | -
Hypoxanthine phosphoribosyltransferase (Hypoxanthine) | Hypoxanthine + 5-Phospho-alpha-D-ribose 1-diphosphate => IMP + Diphosphate | cytosol | 2.4.2.8 | WP_088959929.1 | -
Purine-nucleoside phosphorylase (Deoxyinosine) | Deoxyinosine + Phosphate <=> 2-Deoxy-D-ribose 1-phosphate + Hypoxanthine | cytosol | 2.4.2.4 | WP_088959848.1 | -
Deoxyuridine phosphorylase | Deoxyuridine + Phosphate <=> 2-Deoxy-D-ribose 1-phosphate + Uracil | cytosol | 2.4.2.4 | WP_088959848.1 | -
Purine-nucleoside phosphorylase (Deoxyadenosine) | Deoxyadenosine + Phosphate <=> 2-Deoxy-D-ribose 1-phosphate + Adenine | cytosol | 2.4.2.1 | WP_088959848.1 | -
Purine-nucleoside phosphorylase (Deoxyguanosine) | Deoxyguanosine + Phosphate <=> 2-Deoxy-D-ribose 1-phosphate + Guanine | cytosol | 2.4.2.4 | WP_088959848.1 | -
Thymidine phosphorylase | Phosphate + Thymidine <=> 2-Deoxy-D-ribose 1-phosphate + Thymine | cytosol | 2.4.2.4 | WP_088964038.1 | -
Guanine deaminase | Guanine + H+ + H2O => Ammonium + Xanthine | cytosol | 3.5.4.3 | WP_088962217.1 or WP_088964591.1 | -
Purine-nucleoside phosphorylase (Xanthosine) | Phosphate + Xanthosine <=> Alpha-D-Ribose 1-phosphate + Xanthine | cytosol | 2.4.2.1 | WP_088959848.1 | -
Purine-nucleoside phosphorylase (Adenosine) | Adenosine + Phosphate <=> Adenine + Alpha-D-Ribose 1-phosphate | cytosol | 2.4.2.1 | WP_088959848.1 | -
Adenine phosphoribosyltransferase | Adenine + 5-Phospho-alpha-D-ribose 1-diphosphate => AMP + Diphosphate | cytosol | 2.4.2.8 | WP_088962771.1 | -
Purine-nucleoside phosphorylase (Guanosine) | Guanosine + Phosphate <=> Guanine + Alpha-D-Ribose 1-phosphate | cytosol | 2.4.2.15 | WP_088959848.1 | -
Guanine phosphoribosyltransferase | Guanine + 5-Phospho-alpha-D-ribose 1-diphosphate => GMP + Diphosphate | cytosol | 2.4.2.8 | WP_088959929.1 or WP_088962771.1 | -
Guanylate kinase (GMP:ATP) | ATP + GMP <=> ADP + GDP | cytosol | 2.7.4.8 | WP_088962721.1 | -
5'-nucleotidase (GMP) | GMP + H2O => Guanosine + Phosphate | cytosol | 3.1.3.5 | WP_088960907.1 or WP_088962115.1 | -
Xanthine dehydrogenase | H2O + Nicotinamide adenine dinucleotide + Xanthine => H+ + Nicotinamide adenine dinucleotide - reduced + Urate | cytosol | 1.17.1.4 | WP_088962519.1 | -
Uracil phosphoribosyltransferase | 5-Phospho-alpha-D-ribose 1-diphosphate + Uracil => Diphosphate + UMP | cytosol | 2.4.2.9 | WP_088962730.1 or WP_088964014.1 | -
5'-nucleotidase (UMP) | H2O + UMP => Phosphate + Uridine | cytosol | 3.1.3.5 | WP_088959994.1 or WP_088960907.1 or WP_088961276.1 or WP_088962115.1 or WP_088963080.1 | -
Uridine kinase  ATPUridine | ATP + Uridine => ADP + H+ + UMP | cytosol | 2.7.1.48 | WP_088960422.1 or WP_088964030.1 | -
UMP kinase | ATP + UMP <=> ADP + UDP | cytosol | 2.7.4.4 | WP_088962646.1 or WP_088962718.1 or WP_088963482.1 | -
Uridine kinase (GTP:Uridine) | GTP + Uridine => GDP + H+ + UMP | cytosol | 2.7.1.48 | WP_088960422.1 or WP_088964030.1 | -
Cytosine deaminase | Cytosine + H+ + H2O => Ammonium + Uracil | cytosol | 3.5.4.1 | WP_088964347.1 | -
Cytidylate kinase (CMP) | ATP + CMP <=> ADP + CDP | cytosol | 2.7.4.25 | WP_088962646.1 or WP_088962718.1 | -
Nucleoside-diphosphate kinase (ATP:CDP) | ATP + CDP <=> ADP + CTP | cytosol | 2.7.4.6 | WP_088960739.1 | -
Nucleoside-triphosphatase (CTP) | CTP + H2O => CDP + H+ + Phosphate | cytosol | 3.6.1.5 | WP_088961233.1 or WP_088964422.1 | -
Ribonucleoside-diphosphate reductase (CDP) | CDP + Reduced thioredoxin => DCDP + H2O + Oxidized thioredoxin | cytosol | 1.17.4.1 | WP_088959679.1 or WP_088963354.1 or WP_088964107.1 | -
Cytidylate kinase (dCMP) | ATP + DCMP <=> ADP + DCDP | cytosol | 2.7.4.25 | WP_088962646.1 or WP_088962718.1 | -
Nucleoside-diphosphate kinase (ATP:dCDP) | ATP + DCDP <=> ADP + DCTP | cytosol | 2.7.4.6 | WP_088960739.1 | -
DCTP deaminase | DCTP + H+ + H2O => DUTP + Ammonium | cytosol | 3.5.4.13 | WP_088964316.1 | -
DUTP diphosphatase | DUTP + H2O => DUMP + H+ + Diphosphate | cytosol | 3.6.1.23 | WP_088962795.1 or WP_088963324.1 or WP_088963948.1 | -
5'-nucleotidase (dUMP) | DUMP + H2O => Deoxyuridine + Phosphate | cytosol | 3.1.3.89 | WP_088959994.1 or WP_088960907.1 or WP_088961276.1 or WP_088962115.1 or WP_088963080.1 | -
Deoxyuridine kinase (ATP:Deoxyuridine) | ATP + Deoxyuridine => ADP + DUMP + H+ | cytosol | 2.7.1.21 | WP_088962179.1 | -
Thymidylate synthase | DUMP + 5,10-Methylenetetrahydrofolate => 7,8-Dihydrofolate + DTMP | cytosol | 2.1.1.45 | WP_088963401.1 | -
DTMP kinase | ATP + DTMP <=> ADP + DTDP | cytosol | 2.7.4.9 | WP_088959220.1 | -
Nucleoside-diphosphate kinase (ATP:dTDP) | ATP + DTDP <=> ADP + DTTP | cytosol | 2.7.4.6 | WP_088960739.1 | -
Nucleoside triphosphate pyrophosphorylase (dttp) | DTTP + H2O => DTMP + H+ + Diphosphate | cytosol | 3.6.1.19 | WP_088962795.1 or WP_088963948.1 | -
5'-nucleotidase (dTMP) | DTMP + H2O => Phosphate + Thymidine | cytosol | 3.1.3.89 | WP_088959994.1 or WP_088960907.1 or WP_088961276.1 or WP_088962115.1 or WP_088963080.1 | -
Thymidine kinase (ATP:thymidine) | ATP + Thymidine => ADP + DTMP + H+ | cytosol | 2.7.1.21 | WP_088962179.1 | -
Nucleoside-diphosphate kinase (ATP:dUDP) | ATP + DUDP <=> ADP + DUTP | cytosol | 2.7.4.6 | WP_088960739.1 | -
Nucleoside triphosphate pyrophosphorylase (dctp) | DCTP + H2O => DCMP + H+ + Diphosphate | cytosol | 3.6.1.65 | WP_088962795.1 or WP_088963948.1 or WP_088964327.1 or WP_088964413.1 | -
5'-nucleotidase (dCMP) | DCMP + H2O => Deoxycytidine + Phosphate | cytosol | 3.1.3.89 | WP_088960907.1 or WP_088962115.1 | -
Deoxycytidine deaminase | Deoxycytidine + H+ + H2O => Deoxyuridine + Ammonium | cytosol | 3.5.4.5 | WP_088962913.1 | -
Nucleoside triphosphate pyrophosphorylase (ctp) | CTP + H2O => CMP + H+ + Diphosphate | cytosol | 3.6.1.8 | WP_088963948.1 or WP_088964327.1 or WP_088964413.1 | -
Diguanylate cyclase | 2 GTP => 2 Diphosphate + Cyclic diguanosine monophosphate | cytosol | - | WP_088959675.1 or WP_088959805.1 or WP_088960112.1 or WP_088960560.1 or WP_088961563.1 or WP_088962037.1 or WP_088962473.1 or WP_088963442.1 or WP_088964499.1 or WP_088964849.1 or WP_088964883.1 | -
GTP diphosphohydrolase | GTP + 2 H2O => GMP + 2 H+ + 2 Phosphate | cytosol | 3.6.1.5 | WP_088962770.1 | -
GTP amine hydrolysis (spontaneous) | GTP + H+ + H2O => Ammonium + XTP | cytosol | - | none (spontaneous) | -
Nucleoside triphosphate pyrophosphorylase (xtp) | H2O + XTP => H+ + Diphosphate + Xanthosine 5'-phosphate | cytosol | 3.6.1.66 | WP_088963678.1 | -
5'-nucleotidase (XMP) | H2O + Xanthosine 5'-phosphate => Phosphate + Xanthosine | cytosol | 3.1.3.5 | WP_088960907.1 or WP_088962115.1 | -
Guanylate cyclase | GTP => 3',5'-Cyclic GMP + Diphosphate | cytosol | 4.6.1.2 | WP_088959897.1 or WP_088960590.1 | -
3',5'-cyclic-nucleotide phosphodiesterase | 3',5'-Cyclic GMP + H2O => GMP + H+ | cytosol | 3.1.4.35 | WP_088959875.1 or WP_088963594.1 | -
Linear diguanylate phosphodiesterase | H2O + 5-Phosphoguanylyl(3->5)guanosine => 2 GMP + H+ | cytosol | - | - | -
Nucleoside-diphosphate kinase (ATP:GDP) | ATP + GDP <=> ADP + GTP | cytosol | 2.7.4.6 | WP_088960739.1 | -
Nucleoside-diphosphate kinase (ATP:UDP) | ATP + UDP <=> ADP + UTP | cytosol | 2.7.4.6 | WP_088960739.1 | -
Nucleoside triphosphate pyrophosphorylase (utp) | H2O + UTP => H+ + Diphosphate + UMP | cytosol | 3.6.1.8 | WP_088963948.1 | -
Ribonucleoside-triphosphate reductase (UTP) (flavodoxin) | UTP + Flavodoxin (reduced) - obsolete => DUTP + H2O + Flavodoxin (oxidized) - obsolete | cytosol | - | - | -
Nicotinate-nucleotide adenylyltransferase | ATP + H+ + Nicotinate D-ribonucleotide <=> Deamino-NAD+ + Diphosphate | cytosol | 2.7.7.18 | WP_088960764.1 or WP_088961586.1 | -
5'-nucleotidase (XMP) | H2O + Xanthosine 5'-phosphate => Phosphate + Xanthosine | periplasm | 3.1.3.5 | WP_088959877.1 | -
5'-nucleotidase (IMP) | H2O + IMP => Inosine + Phosphate | periplasm | 3.1.3.5 | WP_088959877.1 | -
5'-nucleotidase (UMP) | H2O + UMP => Phosphate + Uridine | periplasm | 3.1.3.5 | WP_088959877.1 | -
5'-nucleotidase (dCMP) | DCMP + H2O => Deoxycytidine + Phosphate | periplasm | 3.1.3.89 | WP_088959877.1 | -
5'-nucleotidase (CMP) | CMP + H2O => Cytidine + Phosphate | cytosol | 3.1.3.91 | WP_088960907.1 or WP_088962115.1 | -
Cytidine deaminase | Cytidine + H+ + H2O => Ammonium + Uridine | cytosol | 3.5.4.5 | WP_088962913.1 or WP_088964039.1 | -
ATP:cytidine 5'-phosphotransferase | ATP + Cytidine => ADP + CMP + H+ | cytosol | 2.7.1.48 | WP_088960422.1 | -
Cytidine kinase (GTP) | Cytidine + GTP => CMP + GDP + H+ | cytosol | 2.7.1.48 | WP_088960422.1 or WP_088964030.1 | -
5'-nucleotidase (CMP) | CMP + H2O => Cytidine + Phosphate | periplasm | 3.1.3.91 | WP_088959877.1 | -
5'-nucleotidase (dTMP) | DTMP + H2O => Phosphate + Thymidine | periplasm | 3.1.3.89 | WP_088959877.1 | -
5'-nucleotidase (dAMP) | DAMP + H2O => Deoxyadenosine + Phosphate | periplasm | 3.1.3.89 | WP_088959877.1 | -
5'-nucleotidase (AMP) | AMP + H2O => Adenosine + Phosphate | cytosol | 3.1.3.5 | WP_088960907.1 or WP_088962115.1 | -
Adenosine deaminase | Adenosine + H+ + H2O => Inosine + Ammonium | cytosol | 3.5.4.4 | WP_088962824.1 or WP_088964031.1 | -
Adenosine kinase | Adenosine + ATP => ADP + AMP + H+ | cytosol | 2.7.1.74 | WP_088960266.1 or WP_088961032.1 | -
5'-nucleotidase (AMP) | AMP + H2O => Adenosine + Phosphate | periplasm | 3.1.3.5 | WP_088959877.1 | -
5'-nucleotidase (dGMP) | DGMP + H2O => Deoxyguanosine + Phosphate | periplasm | 3.1.3.89 | WP_088959877.1 | -
5'-nucleotidase (GMP) | GMP + H2O => Guanosine + Phosphate | periplasm | 3.1.3.5 | WP_088959877.1 | -
Nucleoside-triphosphatase (GTP) | GTP + H2O => GDP + H+ + Phosphate | cytosol | 3.6.5.6 | WP_088961233.1 or WP_088964422.1 | -
Nucleoside triphosphate pyrophosphorylase (gtp) | GTP + H2O => GMP + H+ + Diphosphate | cytosol | 3.6.1.8 | WP_088962795.1 or WP_088963948.1 | -
Nucleoside triphosphate pyrophosphorylase (atp) | ATP + H2O => AMP + H+ + Diphosphate | cytosol | 3.6.1.8 | WP_088963948.1 | -
Nucleoside triphosphate tripolyhydrolase | GTP + H2O => Guanosine + Inorganic triphosphate | cytosol | - | WP_088960827.1 | -
Ribonucleoside-diphosphate reductase (ADP) | ADP + Reduced thioredoxin => DADP + H2O + Oxidized thioredoxin | cytosol | 1.17.4.1 | WP_088959679.1 or WP_088963354.1 or WP_088964107.1 | -
Deoxyadenylate kinase | ATP + DAMP <=> ADP + DADP | cytosol | 2.7.4.3 | WP_088959685.1 or WP_088960266.1 | -
Nucleoside-diphosphate kinase (ATP:dADP) | ATP + DADP <=> ADP + DATP | cytosol | 2.7.4.6 | WP_088960739.1 | -
DATP amine hydrolysis (spontaneous) | DATP + H+ + H2O => DITP + Ammonium | cytosol | - | none (spontaneous) | -
Nucleoside triphosphate pyrophosphorylase (ditp) | DITP + H2O => DIMP + H+ + Diphosphate | cytosol | 3.6.1.66 | WP_088963678.1 | -
5'-nucleotidase (dIMP) | DIMP + H2O => Deoxyinosine + Phosphate | cytosol | - | WP_088960907.1 | -
Nucleoside triphosphate pyrophosphorylase (datp) | DATP + H2O => DAMP + H+ + Diphosphate | cytosol | 3.6.1.19 | WP_088963948.1 | -
5'-nucleotidase (dAMP) | DAMP + H2O => Deoxyadenosine + Phosphate | cytosol | 3.1.3.89 | WP_088960907.1 or WP_088962115.1 | -
Deoxyadenosine deaminase | Deoxyadenosine + H+ + H2O => Deoxyinosine + Ammonium | cytosol | 3.5.4.4 | WP_088962824.1 | -
Ribonucleoside-diphosphate reductase (GDP) | GDP + Reduced thioredoxin => DGDP + H2O + Oxidized thioredoxin | cytosol | 1.17.4.1 | WP_088959679.1 or WP_088963354.1 or WP_088964107.1 | -
Deoxyguanylate kinase (dGMP:ATP) | ATP + DGMP <=> ADP + DGDP | cytosol | 2.7.4.8 | WP_088962721.1 | -
Nucleoside-diphosphate kinase (ATP:dGDP) | ATP + DGDP <=> ADP + DGTP | cytosol | 2.7.4.6 | WP_088960739.1 | -
Nucleoside triphosphate pyrophosphorylase (dgtp) | DGTP + H2O => DGMP + H+ + Diphosphate | cytosol | 3.6.1.19 | WP_088962795.1 or WP_088963948.1 | -
5'-nucleotidase (dGMP) | DGMP + H2O => Deoxyguanosine + Phosphate | cytosol | 3.1.3.89 | WP_088960907.1 or WP_088962115.1 | -
Nucleoside triphosphate tripolyhydrolase | DGTP + H2O => Deoxyguanosine + Inorganic triphosphate | cytosol | 3.1.5.1 | WP_088960827.1 | -
Ribonucleoside-diphosphate reductase (UDP) | Reduced thioredoxin + UDP => DUDP + H2O + Oxidized thioredoxin | cytosol | 1.17.4.1 | WP_088959679.1 or WP_088963354.1 or WP_088964107.1 | -

Subsystem: Nucleotide Salvage Pathway